Phytohormone action > cytokinin > biosynthesis
Solanum lycopersicum, MapMan bin assignment (MapMan store resource 539)

Identifier: 11.4.1
Parent bin: Phytohormone action > cytokinin
Child terms with annotated genes: Phytohormone action > cytokinin > biosynthesis > IP-type-cytokinin synthase (IPT) (8); Phytohormone action > cytokinin > biosynthesis > zeatin-type-cytokinin synthase (CYP735A) (2); Phytohormone action > cytokinin > biosynthesis > cytokinin phosphoribohydrolase (LOG) (9)

Phytohormone action > cytokinin > biosynthesis > IP-type-cytokinin synthase (IPT) (8):
- Solyc11g020507
- IPT2 (adenylate isopentenyltransferase)
- IPT3 (adenylate isopentenyltransferase 3)
- Solyc11g018855
- Solyc05g009410
- Solyc11g150109
- Solyc09g064910
- Solyc11g150108

Phytohormone action > cytokinin > biosynthesis > zeatin-type-cytokinin synthase (CYP735A) (2):
CYP735A1 Solyc02g085880

Phytohormone action > cytokinin > biosynthesis > cytokinin phosphoribohydrolase (LOG) (9):
- LOC101244985 (cytokinin riboside 5'-monophosphate phosphoribohydrolase LOG8)
- LOC101246083 (cytokinin riboside 5'-monophosphate phosphoribohydrolase LOG3)
- LOC101252798 (cytokinin riboside 5'-monophosphate phosphoribohydrolase LOG8)
- LOC101262778 (cytokinin riboside 5'-monophosphate phosphoribohydrolase LOG3)
- LOG6 (cytokinin riboside 5'-monophosphate phosphoribohydrolase LOG6)
- LOG7 (cytokinin riboside 5'-monophosphate phosphoribohydrolase LOG7)
- LOG8 (cytokinin riboside 5'-monophosphate phosphoribohydrolase LOG8)
- Solyc01g007263
- TLOG1 (cytokinin riboside 5'-monophosphate phosphoribohydrolase LOG1)
